AGORA2 Prevotella ruminicola 23, a genome-scale metabolic model of Prevotella ruminicola 23: subsystems with one or two reactions
Reactions are grouped by the subsystem they have in other AGORA2 strains.

Aminobenzoate degradation
1. 4 hydroxybenzoate carboxy lyase phenol forming
   4-hydroxybenzoate + H+ <=> CO2 + Phenol  (cytoplasm)
   Genes: g.559.peg.37
2. 4-Nitrophenyl phosphate phosphohydrolase, EC 3.1.3.1, 3.1.3.2, 3.1.3.41
   4-nitrophenyl phosphate(2-) + H2O => H+ + phosphate + 4-Hydroxynitrobenzene, p-Nitrophenol  (cytoplasm)
   Genes: g.559.peg.385 or g.559.peg.2298

Beta-alanine metabolism
1. Aminobutyraldehyde Dehydrogenase, EC 1.2.1.-, 1.2.1.19, 1.2.1.3
   4-Aminobutanal + H2O + NAD+ => 4-Aminobutanoate + 2 H+ + NADH  (cytoplasm)
   Genes: g.559.peg.2643
2. Aspartate 1-Decarboxylase, EC 4.1.1.11, 4.1.1.15
   L-aspartate + H+ => beta-alanine + CO2  (cytoplasm)
   Genes: 264731.4.2379.peg

Glutathione metabolism
1. Alanyl Aminopeptidase (Cys-Gly), EC 3.4.11.1, 3.4.11.2, 3.4.11.23, 3.4.13.-, 3.4.13.18
   L-cysteinylglycine + H2O => L-cysteine + Glycine  (cytoplasm)
   Genes: g.559.peg.1525 or g.559.peg.2678 or g.559.peg.288 or g.559.peg.2358

Biotin metabolism
1. Biotinidase (Biotin), EC 3.5.1.12
   Biocytin + H2O => Biotin + L-lysine  (cytoplasm)
   Genes: g.559.peg.2858

Butanoate metabolism
1. Butyrate kinase, reversible, EC 2.7.2.7
   ATP + Butyrate <=> ADP + Butanoyl phosphate  (cytoplasm)
   Genes: g.559.peg.1385
2. Phosphate butyryltransferase (EC 2.3.1.19)
   Butanoyl-CoA + phosphate <=> Butanoyl phosphate + CoA  (cytoplasm)
   Genes: g.559.peg.1290

Nucleotide sugar metabolism
1. Glucose-1-Phosphate Thymidylyltransferase, EC 2.7.7.24
   dTTP + D-Glucose 1-phosphate + H+ => dTDP-glucose(2-) + Diphosphate  (cytoplasm)
   Genes: g.559.peg.1819 or g.559.peg.7
2. DTDPglucose 4, 6-Dehydratase, EC 4.2.1.46
   dTDP-glucose(2-) => dTDP-4-dehydro-6-deoxy-alpha-D-glucose(2-) + H2O  (cytoplasm)
   Genes: g.559.peg.49 or g.559.peg.1939 or g.559.peg.934 or g.559.peg.920

Heparan sulfate degradation
1. B-galactosidase (Lactulose)
   H2O + Lactulose => D-Fructose + D-Galactose  (cytoplasm)
   Genes: 264731.4.1519_15.peg or 264731.4.1546_12.peg

tRNA Charging
1. Glutamyl-tRNA synthetase, EC 6.1.1.17
   ATP + L-glutamate + tRNA (Glu) => AMP + L-Glutamyl-tRNA(Glu) + Diphosphate  (cytoplasm)
   Genes: g.559.peg.1682

Glyoxylate and dicarboxylate metabolism
1. Glycerate Kinase, EC 2.7.1.165, 2.7.1.31
   ATP + D-glycerate => D-Glycerate 2-phosphate + ADP + H+  (cytoplasm)
   Genes: g.559.peg.1841
2. Phosphoglycolate Phosphatase, EC 3.1.3.18
   2-phosphonatoglycolate(3-) + H2O => glycolate + phosphate  (cytoplasm)
   Genes: g.559.peg.104

Tetrahydrobiopterin metabolism
1. GTP Cyclohydrolase I, EC 3.5.4.16
   GTP + H2O => 7,8-dihydroneopterin 3-triphosphate(4-) + Formate + H+  (cytoplasm)
   Genes: 264731.4.1810_1.peg

Miscellaneous
1. Carboxylic Acid Dissociation, EC 4.2.1.1
   CO2 + H2O <=> H+ + Bicarbonate  (cytoplasm)

Stickland reaction
1. L-isoleucine Stickland reaction, second step
   3-methyl-2-oxopentanoate + H2O + NAD+ => 2-methylbutyrate + CO2 + H+ + NADH  (cytoplasm)

Transport, extracellular
1. Indole-3-pyruvate decarboxylase, EC 4.1.1.43, 4.1.1.74
   H+ + Indolepyruvate <=> CO2 + indol-3-ylacetaldehyde  (cytoplasm)

Squalene and cholesterol synthesis
1. Isopentenyl-Diphosphate D-Isomerase, EC 5.3.3.2
   Isopentenyl diphosphate <=> Dimethylallyl diphosphate  (cytoplasm)
   Genes: g.559.peg.313
2. Mevalonate Kinase (ATP) Cytosol
   ATP + (R)-mevalonate => (R)-5-phosphonatomevalonate(3-) + ADP + H+  (cytoplasm)
   Genes: g.559.peg.1316 or g.559.peg.1467

O-glycan degradation
1. Sialidase, Cytosol (Neu2)
   GT1b + H2O => N-acetylneuraminate + GD1b  (cytoplasm)
   Genes: g.559.peg.1003 or g.559.peg.1716 or g.559.peg.24 or g.559.peg.908 or g.559.peg.1709 or g.559.peg.1803 or g.559.peg.1404 or g.559.peg.1785 or g.559.peg.23 or g.559.peg.1765

Unassigned
1. Oxaloacetate Decarboxylase, EC 1.1.1.38, 1.1.1.40, 4.1.1.-, 4.1.1.3
   H+ + Oxaloacetate => CO2 + Pyruvate  (cytoplasm)
   Genes: g.559.peg.623
2. ATP:(R)-Glycerate 3-Phosphotransferase Ec:2.7.1.31
   ATP + D-glycerate => 3-Phospho-D-glycerate + ADP + H+  (cytoplasm)
   Genes: g.559.peg.875 or g.559.peg.1841

Lipoate metabolism
1. RE1944, EC 2.3.1.65
   ATP + Lipoate <=> lipoyl-AMP(1-) + Diphosphate  (cytoplasm)
   Genes: g.559.peg.1839

Carbon fixation in photosynthetic organisms
1. Sedoheptulose 1,7-bisphosphate 1-phosphohydrolase
   H2O + Sedoheptulose 1,7-bisphosphate => phosphate + Sedoheptulose 7-phosphate  (cytoplasm)
   Genes: g.559.peg.2138

ROS detoxification
1. Superoxide Dismutase, EC 1.15.1.1
   2 H+ + 2 superoxide => Hydrogen peroxide + O2  (cytoplasm)
   Genes: g.559.peg.553
2. hydrogen peroxide reductase (thioredoxin), EC 1.11.1.7
   Hydrogen peroxide + Reduced thioredoxin => 2 H2O + Oxidized thioredoxin  (cytoplasm)
   Genes: g.559.peg.112

Steroid metabolism
1. Steryl-Sulfatase, EC 3.1.6.2
   3beta-hydroxyandrost-5-en-17-one 3-sulfate(1-) + H2O => 3beta-hydroxyandrost-5-en-17-one + H+ + sulfate  (cytoplasm)
   Genes: g.559.peg.2776

Zeatin biosynthesis
1. Thiazole tautomerase (TenI)
   2-[(2R,5Z)-2-Carboxy-4-methylthiazol-5(2H)-ylidene]ethyl phosphate <=> 4-Methyl-5-[2-(phosphonooxy)ethyl]-1,3-thiazole-2-carboxylate  (cytoplasm)
   Genes: 264731.4.390_3.peg or 264731.4.644_3.peg